Organism: Marinobacter similis. Proteins placed by automatic annotation (unreviewed entries).

Sub-pathway: N(2)-acetyl-L-ornithine from L-glutamate
Step 1 of 4: amino-acid N-acetyltransferase (EC 2.3.1.1). Genes: argA (AU14_08305, W5YID3)
  L-glutamate + acetyl-CoA = N-acetyl-L-glutamate + CoA + H(+) [RHEA:24292]
Step 1 of 4: amino-acid N-acetyltransferase (EC 2.3.1.1); glutamate N-acetyltransferase (EC 2.3.1.35). Genes: argJ (AU14_08830, W5YHI9)
  L-glutamate + acetyl-CoA = N-acetyl-L-glutamate + CoA + H(+) [RHEA:24292]
  N(2)-acetyl-L-ornithine + L-glutamate = N-acetyl-L-glutamate + L-ornithine [RHEA:15349]
Step 2 of 4: acetylglutamate kinase (EC 2.7.2.8). Genes: argB (AU14_08290, W5YQ53)
  N-acetyl-L-glutamate + ATP = N-acetyl-L-glutamyl 5-phosphate + ADP [RHEA:14629]
Step 3 of 4: N-acetyl-gamma-glutamyl-phosphate reductase (EC 1.2.1.38). Genes: argC (AU14_12000, W5YIK3)
  N-acetyl-L-glutamate 5-semialdehyde + phosphate + NADP(+) = N-acetyl-L-glutamyl 5-phosphate + NADPH + H(+) [RHEA:21588]
Step 4 of 4: acetylornithine transaminase (EC 2.6.1.11). Genes: argD (AU14_04390, W5YGJ0)
  N(2)-acetyl-L-ornithine + 2-oxoglutarate = N-acetyl-L-glutamate 5-semialdehyde + L-glutamate [RHEA:18049]

Pathway: L-arginine biosynthesis (amino-acid biosynthesis) in Marinobacter similis.
